One subsystem of Gut microbiome atlas model msp_0267, a genome-scale metabolic model of unclassified Bacteroides (metagenomic species pangenome msp_0267): 4 reactions.
The model file names no subsystems; reactions are grouped by the subsystem or pathway that their identifiers have in BiGG, VMH, KEGG or MetaCyc, so a group may be only a fragment of its pathway.

reaction | equation | compartment | EC | gene rule | PMID
L-Glutamate racemase | L-Glutamate ⇌ D-Glutamate | cytosol | 5.1.1.3 | - | -
UDP-N-acetylmuramoyl-L-alanine:D-glutamate ligase(ADP-forming) | ATP + D-Glutamate + UDP-N-acetylmuramoyl-L-alanine → ADP + Phosphate + H+ + UDP-N-acetylmuramoyl-L-alanyl-D-glutamate | cytosol | 6.3.2.9 | - | -
D-Glutamine amidohydrolase | H2O + D-Glutamine → NH3 + D-Glutamate | cytosol | 3.5.1.2, 3.5.1.35, 3.5.1.38 | - | -
UDP-N-acetylmuramate:L-alanine ligase (ADP-forming) | ATP + L-Alanine + UDP-MurNAc → ADP + Phosphate + H+ + UDP-N-acetylmuramoyl-L-alanine | cytosol | 6.3.2.8 | - | -

Subsystem: D-Glutamine and D-glutamate metabolism